gibberellin biosynthesis III (early C-13 hydroxylation)

Organism: Kalanchoe laxiflora
Source: KlaxifloraCyc enzyme list, placed on PMN pathways by enzyme name (computationally predicted pathway/genome database)

Identifier: PWY-5035
Pathway class: Gibberellin biosynthesis
Linked pathways: gibberellin A12 -> GA12 biosynthesis
Evidence in the reference record: experimental

Summary (from the reference record of this pathway):
General Information: At the time of this review, 136 fully characterized gibberellins (starting with GA1 [PMID 5638147]) have been identified in more than a hundred vascular plant species, seven bacteria and seven fungi [PMID 11986764]. Of these gibberellins only a few have biological activity. Many of the GAs identified early in the history of the discovery of these hormones are the ones which possess the highest biological activity. These include GA1, GA3, GA4, GA5, GA6 and GA7. GA1 is the most active GA for stem elongation in Zea mays and Pisum sativum, while GA4 is the most active GA in Cucurbitaceae and in Arabidopsis thaliana. GA3 (gibberellic acid), on the other hand, has been identified in more than 40 plants and is the major GA in the fungus Gibberella fujikuroi. GA3 is used commercially to promote seed germination, stem elongation and fruit growth. In Lolium, GA5 and GA6 have been shown to enhance flowering, whilst GA1 and GA4 enhanced stem elongation [PMID 12475622]. Gibberellins are diterpenes which, in higher plants, are synthesized in the plastids from glyceraldehyde-3-phosphate and pyruvate via the isopentenyl diphosphate (IPP). They all have either 19 or 20 carbon units grouped into either four or five ring systems (see C20 skeleton and C19 skeleton, respectively). The fifth ring is a lactone ring. GAs containing a tetracyclic ent-gibberellane structure (C20 skeleton) are called C20-GAs, whereas GAs containing a pentacyclic 20-nor-ent-gibberellane structure (C19 skeleton) are called C19-GAs. C20-GAs do not usually have biological activity but can be metabolized to active C19-GAs (note that not all C19-GAs are bioactive). Gibberellins are believed to be synthesized in young tissues of the shoot and also the developing seed. It is uncertain whether young root tissues also produce gibberellins. There is also some evidence that leaves may be the source of some biosynthesis.Active gibberellins show many physiological effects, each depending on the type of gibberellin present as well as the species of plant. Some of the physiological processes stimulated by gibberellins are: i) stimulation of stem elongation by stimulating cell division and elongation, ii) stimulation of bolting/flowering in response to long days, iii) interruption of seed dormancy in plants requiring stratification or light to induce germination, iv) stimulation of enzyme production (α-amylases) in germinating cereal grains for mobilization of seed reserves, v) induction of maleness in dioecious flowers (sex expression), vi) parthenocarpic (seedless) fruit development, and vii) delay of senescence in leaves and citrus fruits. Certain commercial chemicals which are used to stunt growth do so in part because they block the synthesis of gibberellins. Some of these chemicals are phosphon D, amo-1618, cycocel, ancymidol and paclobutrazol (more inhibitors of GA biosynthesis can be found in ). During active growth, the plant will maintain gibberellin homeostasis by metabolizing most gibberellins by rapid hydroxylation to inactive conjugates. Active gibberellin A3 is degraded much slower which helps to explain the symptoms observed in the disease bakanae caused by the rice pathogen Gibberella fujikuroi. This pathogen produces large amounts of GA3 which it secretes. Inactive conjugates might be stored or translocated via the phloem and xylem before their release (activation) at the proper time and in the proper tissue. This Pathway: GA12, the first true gibberellin is synthesized in plastids (see GA12 biosynthesis). It is then further oxidized in the cytosol to a wide range of gibberellins. Depending on the sequence of hydroxylation at the 3β- and 13-positions, parallel pathways branch from GA12 to the C19-GAs, the number and prevalence of these branch pathways varying from species to species. The presence of the early 13-hydroxylation branch pathway, a pathway originating from GA12 via GA53 and leading to the hydroxylated C19 GA1 has been demonstrated in many species including maize, rice, pea and Arabidopsis thaliana [PMID 10557253, 11117879, 9154988, 7630935]. Enzymes: The reactions of this pathway are catalyzed by 2-oxoglutarate-dependent dioxygenases. The first step of this pathway is performed by a gibberellin 13-hydroxylase which to date has not been identified in any of the plant species studied. This elusive enzyme allows for the conversion of GA12 to GA53. The following enzyme of this pathway, gibberellin 20-oxidase, catalyzes the removal of C-20, thereby forming the C19-skeleton in GA20. This enzyme performs the sequential oxidation of C-20 to the alcohol and aldehyde, followed by the removal of the C atom through formation of the 4, 10-lactone ring. The alcohol intermediate (GA44) must be in its open lactone form (free alcohol) to be catalyzed by the enzyme. It is however extracted from plants in its closed δ-lactone form (GIBBERELLIN-44) which is no longer oxidized by GA20-oxidases. Although it is not certain whether this form occurs naturally in planta or is an artifact of the extraction procedure, it is interesting to note that spinach cell-free extracts contain an enzyme able to catalyze the conversion of the δ-lactone form to its free alcohol form. Additional oxidation reactions leading to the formation of growth-active GAs such as GA1 are performed by gibberellin 3-oxidases which, depending on the species, are varyingly regiospecific.

Steps:
1. gibberellin A12 + a reduced [NADPH-hemoprotein reductase] + dioxygen => gibberellin A53 + an oxidized [NADPH-hemoprotein reductase] + H2O (EC 1.14.14; RXN1F-143)
   enzyme: gibberellin C13 oxidase, encoded by Kalax.0441s0044, Kalax.1246s0001, Kalax.0356s0013, Kalax.0238s0036, Kalax.0139s0033, Kalax.0199s0051
2. gibberellin A53 + 2-oxoglutarate + dioxygen => gibberellin44 (open lactone form) + CO2 + succinate (EC 1.14.11; RXN1F-167)
   enzyme: (gibberellin-53), 2-oxoglutarate:oxygen oxidoreductase, encoded by Kalax.0080s0006, Kalax.0214s0027, Kalax.0087s0034, Kalax.1579s0001, Kalax.0138s0071, Kalax.0635s0013, Kalax.0028s0178, Kalax.0327s0016, Kalax.0017s0040
3. gibberellin44 (open lactone form) + 2-oxoglutarate + dioxygen => H2O + gibberellin A19 + succinate + CO2 (EC 1.14.11.12; RXN1F-168)
   enzyme: (gibberellin-44), 2-oxoglutarate:oxygen oxidoreductase, encoded by Kalax.0080s0006, Kalax.0214s0027, Kalax.0087s0034, Kalax.1579s0001, Kalax.0138s0071, Kalax.0635s0013, Kalax.0028s0178, Kalax.0327s0016, Kalax.0017s0040
4. gibberellin A19 + 2-oxoglutarate + dioxygen => H+ + gibberellin A20 + 2 CO2 + succinate (EC 1.14.11; RXN1F-169)
   enzyme: (gibberellin-19), 2-oxoglutarate:oxygen oxidoreductase, encoded by Kalax.0080s0006, Kalax.0214s0027, Kalax.0087s0034, Kalax.1579s0001, Kalax.0138s0071, Kalax.0635s0013, Kalax.0028s0178, Kalax.0327s0016, Kalax.0017s0040
5. gibberellin A20 + 2-oxoglutarate + dioxygen => gibberellin A1 + succinate + CO2 (EC 1.14.11.15; RXN1F-170)
   no enzyme is linked to this step in the database
6. gibberellin A19 + 2-oxoglutarate + dioxygen => H+ + gibberellin A17 + succinate + CO2 (EC 1.14.11; RXN1F-101)
   no enzyme is linked to this step in the database
   follows step 3
7. H+ + gibberellin44 (open lactone form) + 2-oxoglutarate + dioxygen => gibberellin A38 + succinate + CO2 + H2O (EC 1.14.11; RXN-6524)
   no enzyme is linked to this step in the database
   follows step 2

Genes (15): Kalax.0441s0044, Kalax.1246s0001, Kalax.0356s0013, Kalax.0238s0036, Kalax.0139s0033, Kalax.0199s0051, Kalax.0080s0006, Kalax.0214s0027, Kalax.0087s0034, Kalax.1579s0001, Kalax.0138s0071, Kalax.0635s0013, Kalax.0028s0178, Kalax.0327s0016, Kalax.0017s0040
